Clusters of the STRING functional association network
Organism: Manihot esculenta
Each line gives the genes, then the name.

MANES_S100100, MANES_S068300, MANES_S059100, MANES_S065500, MANES_S014900, A0A251KCI2, A0A251LU38, A0A2C9U130, A0A2C9U3B0, A0A2C9U3Y9, A0A2C9U5A7, A0A2C9U5D8, A0A2C9U6W3, A0A2C9U802, A0A2C9UAT5, A0A2C9UDV8, A0A2C9UGB4, A0A2C9UGZ5, A0A2C9UHK3, A0A2C9UII9, A0A2C9UJ26, A0A2C9UJQ6, A0A2C9UMZ6, A0A2C9UWF9, A0A2C9V2X5, A0A2C9V4H3, A0A2C9V505, A0A2C9VA72, A0A2C9VBT0, A0A2C9VD68, A0A2C9VDK5, A0A2C9VED5, A0A2C9VFC6, A0A2C9VFU3, A0A2C9VH29, A0A2C9VJ42, A0A2C9VRH0, A0A2C9VTG8, A0A2C9W1W0, A0A2C9W7N1, A0A2C9W7N3, A0A2C9W7Q7, A0A2C9W7V1, A0A2C9WBQ4, A0A2C9WCK9, A0A2C9WE84, A0A2C9WI91, A0A2C9WIU6, A0A2C9WIV6, A0A2C9WJ86, A0A2C9WJN9, A0A2C9WK79, A0A2C9WL84, A0A2C9WLJ4, A0A2C9WLT2, A0A2C9WLW2, A0A2C9WNG9, A0A2C9WPE2, A0A2C9WS09, A0A2C9WS48 -> Mixed, incl. Plant lipid transfer protein / seed storage protein / trypsin-alpha amylase inhibitor domain family, and Protein of unknown function (DUF642)
MANES_S100100, MANES_S068300, MANES_S059100, MANES_S065500, MANES_S014900, A0A251LU38, A0A2C9U130, A0A2C9U3B0, A0A2C9U5D8, A0A2C9U6W3, A0A2C9U802, A0A2C9UAT5, A0A2C9UDV8, A0A2C9UGB4, A0A2C9UGZ5, A0A2C9UHK3, A0A2C9UJ26, A0A2C9UJQ6, A0A2C9UMZ6, A0A2C9V2X5, A0A2C9V4H3, A0A2C9V505, A0A2C9VA72, A0A2C9VBT0, A0A2C9VD68, A0A2C9VDK5, A0A2C9VFU3, A0A2C9VH29, A0A2C9VJ42, A0A2C9VRH0, A0A2C9VTG8, A0A2C9W1W0, A0A2C9W7N1, A0A2C9W7Q7, A0A2C9W7V1, A0A2C9WCK9, A0A2C9WE84, A0A2C9WI91, A0A2C9WIU6, A0A2C9WIV6, A0A2C9WJ86, A0A2C9WJN9, A0A2C9WK79, A0A2C9WLJ4, A0A2C9WLT2, A0A2C9WLW2, A0A2C9WNG9, A0A2C9WS09, A0A2C9WS48 -> Mixed, incl. Plant lipid transfer protein / seed storage protein / trypsin-alpha amylase inhibitor domain family, and Protein of unknown function (DUF642)
MANES_S100100, MANES_S068300, MANES_S059100, MANES_S065500, A0A251LU38, A0A2C9U3B0, A0A2C9U5D8, A0A2C9U6W3, A0A2C9U802, A0A2C9UAT5, A0A2C9UDV8, A0A2C9UGB4, A0A2C9UGZ5, A0A2C9UHK3, A0A2C9UJ26, A0A2C9UJQ6, A0A2C9UMZ6, A0A2C9V2X5, A0A2C9V4H3, A0A2C9V505, A0A2C9VBT0, A0A2C9VD68, A0A2C9VDK5, A0A2C9VFU3, A0A2C9VH29, A0A2C9VJ42, A0A2C9VRH0, A0A2C9VTG8, A0A2C9W7N1, A0A2C9W7Q7, A0A2C9W7V1, A0A2C9WCK9, A0A2C9WE84, A0A2C9WI91, A0A2C9WIU6, A0A2C9WIV6, A0A2C9WJ86, A0A2C9WK79, A0A2C9WLJ4, A0A2C9WLT2, A0A2C9WLW2, A0A2C9WNG9, A0A2C9WS48 -> Mixed, incl. Protein of unknown function (DUF642), and Plant lipid transfer protein / seed storage protein / trypsin-alpha amylase inhibitor domain family
MANES_S100100, MANES_S068300, MANES_S059100, MANES_S065500, A0A2C9U3B0, A0A2C9U5D8, A0A2C9U6W3, A0A2C9UDV8, A0A2C9UGB4, A0A2C9UHK3, A0A2C9UJ26, A0A2C9UJQ6, A0A2C9UMZ6, A0A2C9V2X5, A0A2C9V4H3, A0A2C9V505, A0A2C9VD68, A0A2C9VDK5, A0A2C9VFU3, A0A2C9VH29, A0A2C9VJ42, A0A2C9VRH0, A0A2C9VTG8, A0A2C9W7N1, A0A2C9W7V1, A0A2C9WE84, A0A2C9WI91, A0A2C9WIV6, A0A2C9WJ86, A0A2C9WK79, A0A2C9WLJ4, A0A2C9WLT2, A0A2C9WLW2, A0A2C9WNG9, A0A2C9WS48 -> Mixed, incl. Protein of unknown function (DUF642), and Plant lipid transfer protein / seed storage protein / trypsin-alpha amylase inhibitor domain family
MANES_S100100, MANES_S065500, A0A2C9U3B0, A0A2C9U5D8, A0A2C9U6W3, A0A2C9UDV8, A0A2C9UGB4, A0A2C9UHK3, A0A2C9UJ26, A0A2C9UJQ6, A0A2C9UMZ6, A0A2C9V2X5, A0A2C9V505, A0A2C9VD68, A0A2C9VDK5, A0A2C9VH29, A0A2C9VJ42, A0A2C9VRH0, A0A2C9VTG8, A0A2C9WE84, A0A2C9WI91, A0A2C9WJ86, A0A2C9WLJ4, A0A2C9WLW2 -> Mostly uncharacterized, incl. Transcription factor ILI2-like, and Protein of unknown function (DUF642)
A0A2C9UDV8, A0A2C9UGB4, A0A2C9UJ26, A0A2C9UMZ6, A0A2C9V2X5, A0A2C9VD68, A0A2C9VDK5, A0A2C9VH29, A0A2C9VRH0, A0A2C9WLW2 -> Mixed, incl. Transcription factor ILI2-like, and Protein EMSY-LIKE, plant
A0A2C9UJ26, A0A2C9UMZ6, A0A2C9V2X5, A0A2C9VDK5, A0A2C9WLW2 -> Mixed, incl. Protein EMSY-LIKE, plant, and Plant invertase/pectin methylesterase inhibitor
A0A2C9U3B0, A0A2C9U6W3, A0A2C9UHK3, A0A2C9UJQ6, A0A2C9VTG8, A0A2C9WJ86 -> Mixed, incl. Transcription factor ILI2-like, and Nucleoplasmin-like domain
A0A2C9U6F3, A0A2C9UBV2, A0A2C9UH13, A0A2C9UJ84, A0A2C9ULT1, A0A2C9UM05, A0A2C9UR51, A0A2C9V0H6, A0A2C9V2F2, A0A2C9V764, A0A2C9V7V4, A0A2C9VDA1, A0A2C9VDP3, A0A2C9VG53, NCS6, A0A2C9VJ57, A0A2C9VLN8, A0A2C9VLY2, A0A2C9VPR5, A0A2C9VQ57, A0A2C9VRI0, A0A2C9VRM1, A0A2C9VWB6, A0A2C9VZC4, MOCS3, A0A2C9WD40, A0A2C9WRM2 -> tRNA wobble uridine modification, and Synthesis of diphthamide-EEF2
A0A2C9V4H3, A0A2C9VFU3, A0A2C9WK79, A0A2C9WNG9, A0A2C9WS48 -> Mixed, incl. Transcription factor PRE, and Plant invertase/pectin methylesterase inhibitor
A0A2C9UBV2, A0A2C9UJ84, A0A2C9ULT1, A0A2C9UR51, A0A2C9V2F2, A0A2C9V764, A0A2C9V7V4, A0A2C9VDP3, NCS6, A0A2C9VJ57, A0A2C9VLN8, A0A2C9VLY2, A0A2C9VQ57, A0A2C9VRI0, MOCS3, A0A2C9WD40, A0A2C9WRM2 -> tRNA wobble uridine modification
A0A2C9UBV2, A0A2C9UJ84, A0A2C9ULT1, A0A2C9V2F2, A0A2C9V7V4, A0A2C9VJ57, A0A2C9VLN8, A0A2C9VLY2, A0A2C9VQ57, A0A2C9VRI0, A0A2C9WD40 -> Elongator holoenzyme complex, and PP-loop family
A0A251LU38, A0A2C9UAT5, A0A2C9UGZ5, A0A2C9VBT0, A0A2C9W7Q7, A0A2C9WCK9 -> Mixed, incl. Transcription factor PRE, and Protein of unknown function (DUF642)
MANES_S014900, A0A2C9U130, A0A2C9VA72, A0A2C9W1W0, A0A2C9WJN9, A0A2C9WS09 -> Mixed, incl. Protein of unknown function (DUF642), and Non-specific lipid-transfer protein type 2
A0A251KCI2, A0A2C9U3Y9, A0A2C9U5A7, A0A2C9UII9, A0A2C9UWF9, A0A2C9VED5, A0A2C9VFC6, A0A2C9W7N3, A0A2C9WBQ4, A0A2C9WL84, A0A2C9WPE2 -> Mostly uncharacterized, incl. Protein BIC, and Transcription factor PRE
A0A2C9U3Y9, A0A2C9U5A7, A0A2C9UII9, A0A2C9UWF9, A0A2C9VFC6, A0A2C9WPE2 -> Mixed, incl. Transcription factor PRE, and Transcription factor IBH1-like, bHLH domain
A0A2C9UJ84, A0A2C9ULT1, A0A2C9V2F2, A0A2C9VJ57, A0A2C9VLY2, A0A2C9VQ57 -> Elongator holoenzyme complex
MANES_S001100, A0A2C9U5Y5, A0A2C9UC54, A0A2C9UJQ0, A0A2C9ULD1, A0A2C9VCH6, A0A2C9VUY8, A0A2C9W6G8, A0A2C9WD68, A0A2C9WKD4 -> Mixed, incl. Protein of unknown function DUF1195, and Transcription factor PRE
MANES_S001100, A0A2C9UC54, A0A2C9VUY8, A0A2C9W6G8, A0A2C9WKD4 -> Mixed, incl. Protein of unknown function DUF1195, and Transcription factor PRE
A0A2C9UJR8, A0A2C9UNI9, A0A2C9VHD1, A0A2C9W7M7, A0A2C9WIU1, A0A2C9WJN6 -> Mixed, incl. Transcription factor PRE, and Protein glutamine dumper
A0A251IWM6, A0A2C9UUX1, A0A2C9V8L6, A0A2C9VH42, A0A2C9VPF4, A0A2C9W0S6 -> Mixed, incl. Helix-loop-helix DNA-binding domain, and Negative regulation of unidimensional cell growth
A0A2C9U6Y3, A0A2C9UPE1, A0A2C9UUB6, A0A2C9WIK7, A0A2C9WIM2 -> Mixed, incl. Heavy metal-associated isoprenylated plant protein 16/46, and Hydrophobic seed protein domain
A0A2C9V0F3, A0A2C9V463, A0A2C9VN01, A0A2C9VUZ3, A0A2C9W7L8, A0A2C9WL22 -> Mixed, incl. Protein of unknown function DUF1666, and Protein kinase C-like, phorbol ester/diacylglycerol-binding domain
A0A2C9U7J1, A0A2C9UIL3, A0A2C9UVJ7, A0A2C9UXB1, A0A2C9V7D7 -> Mixed, incl. Heavy metal-associated isoprenylated plant protein 4/7/8/17/18/19, and MORF/ORRM1/DAG-like
A0A251K7L2, A0A2C9U4M9, A0A2C9VUX3, A0A2C9W132, A0A2C9W564, A0A2C9WK32 -> Mixed, incl. Protein of unknown function (DUF642), and Hydrophobic seed protein domain
A0A2C9U063, A0A2C9UI52, A0A2C9W6M8, A0A2C9W968, A0A2C9WCY4 -> Mixed, incl. Wound-induced protein, and Hydrophobic seed protein domain
A0A2C9U4F8, A0A2C9UJG8, A0A2C9VUU0, A0A2C9W2B7, A0A2C9W7P3, A0A2C9WB77, A0A2C9WEQ1 -> Mixed, incl. Protein of unknown function, DUF573, and Xylanase inhibitor I-like
A0A2C9UFJ6, A0A2C9UH25, A0A2C9USL9, A0A2C9W442, A0A2C9W8I7 -> Mixed, incl. Synthesis of PI, and GPI mannosyltransferase 2
A0A251JL19, A0A251L794, A0A2C9US86, A0A2C9VGR6, A0A2C9WL15 -> Mixed, incl. Wound-induced protein, and Hydrophobic seed protein domain
A0A251JVB7, A0A2C9VN72, A0A2C9VPI0, A0A2C9VR22, A0A2C9WJA3 -> Mixed, incl. Protein of unknown function DUF1666
A0A2C9UR51, A0A2C9V764, A0A2C9VDP3, NCS6, MOCS3, A0A2C9WRM2 -> tRNA thio-modification
A0A251KSJ7, A0A2C9UC73, A0A2C9VAJ2, A0A2C9VUQ6, A0A2C9W8J1, A0A2C9WI40 -> Mixed, incl. Protein PHOX1-4, and Protein of unknown function DUF1666
MANES_S088900, A0A2C9U7K1, A0A2C9UX20, A0A2C9VF00, A0A2C9VRU9, A0A2C9VTJ9, A0A2C9VV02, A0A2C9VVZ4, A0A2C9W172, A0A2C9W3J9, A0A2C9W6L9 -> Mixed, incl. Plant non-specific lipid-transfer protein/Par allergen, and Uncharacterized protein At4g22758-like
A0A2C9U7K1, A0A2C9UX20, A0A2C9VF00, A0A2C9VV02, A0A2C9W172, A0A2C9W6L9 -> Mixed, incl. Domain of unknown function DUF4408, and Wall-associated kinase
A0A2C9UWV5, A0A2C9VM08, A0A2C9VY65, A0A2C9W3K5, A0A2C9WA64 -> Mixed, incl. Protein of unknown function DUF1195, and Protein kinase C-like, phorbol ester/diacylglycerol-binding domain
A0A2C9UCH0, A0A2C9UF70, A0A2C9V9Y4, A0A2C9VA29, A0A2C9VI68, A0A2C9WG50 -> Mixed, incl. Xylanase inhibitor I-like, and Domain of unknown function DUF4408
A0A2C9U7F1, A0A2C9UI76, A0A2C9UPJ8, A0A2C9UTS4, A0A2C9VY70, A0A2C9VY92, A0A2C9W3M3, A0A2C9W710, A0A2C9W7C0, A0A2C9WCP8, A0A2C9WJ47, A0A2C9WJL1 -> Mixed, incl. Synthesis of Lipoxins (LX), and Protein of unknown function DUF1195
A0A2C9UTS4, A0A2C9VY70, A0A2C9W7C0, A0A2C9WCP8, A0A2C9WJL1 -> Mixed, incl. Protein of unknown function DUF1195, and Synthesis of Lipoxins (LX)
A0A2C9UI76, A0A2C9UPJ8, A0A2C9VY92, A0A2C9W710, A0A2C9WJ47 -> Mixed, incl. Cell junction assembly, and Synthesis of Lipoxins (LX)
A0A2C9UDJ1, A0A2C9V495, A0A2C9VBP0, A0A2C9W2S7, A0A2C9W7P6, A0A2C9W8S5, A0A2C9WB79 -> Mixed, incl. Heavy metal-associated isoprenylated plant protein 47, and Zf-FLZ domain
